Organism: Chinchilla lanigera. Proteins placed by automatic annotation (unreviewed entries).

Member: heparosan-N-sulfate-glucuronate 5-epimerase (EC 5.1.3.17). Genes: GLCE (A0A8C2VID8)
  [heparosan-N-sulfate](n) = [heparan-N-sulfate](n) [RHEA:20197]
Member: [heparan sulfate]-glucosamine N-sulfotransferase (EC 2.8.2.8). Genes: NDST1 (A0A8C2VWT9)
  alpha-D-glucosaminyl-[heparan sulfate](n) + 3'-phosphoadenylyl sulfate = N-sulfo-alpha-D-glucosaminyl-[heparan sulfate](n) + adenosine 3',5'-bisphosphate + 2 H(+) [RHEA:21980]
Other members. Genes: NDST4 (A0A8C2VJY4), NDST2 (A0A8C2VPY4), NDST3 (A0A8C2YKV9)

Pathway: heparin biosynthesis (glycan metabolism) in Chinchilla lanigera.
